Pathway: Alanine, aspartate and glutamate metabolism - Sphingomonas panacisoli
KEGG pathway spai00250
Organism: Sphingomonas panacisoli (Prokaryotes > Bacteria > Alphaproteobacteria > Sphingomonas)
Derived from the reference map by orthology, which does not show that the pathway is active here.
Only part of this genome's gene assignments is listed here.
Class: Metabolism > Amino acid metabolism

[Reactions]
* Succinate semialdehyde => Succinate. Succinate semialdehyde + NAD+ + H2O <=> Succinate + NADH + H+ (R00713, EC 1.2.1.16). Catalysed by succinate-semialdehyde dehydrogenase / glutarate-semialdehyde dehydrogenase: FPZ24_03045.
* Succinate semialdehyde => Succinate. Succinate semialdehyde + NADP+ + H2O <=> Succinate + NADPH + H+ (R00714, EC 1.2.1.16, 1.2.1.79). Catalysed by succinate-semialdehyde dehydrogenase / glutarate-semialdehyde dehydrogenase: FPZ24_03045.
* L-Glutamate <=> Ammonia + 2-Oxoglutarate. L-Glutamate + NAD+ + H2O <=> 2-Oxoglutarate + Ammonia + NADH + H+ (R00243, EC 1.4.1.2). Catalysed by glutamate dehydrogenase: FPZ24_13110.
* L-Glutamate => L-Glutamine. ATP + L-Glutamate + Ammonia <=> ADP + Orthophosphate + L-Glutamine (R00253, EC 6.3.1.2). Catalysed by glutamine synthetase: glnA (FPZ24_02990).
* L-Glutamine => Ammonia + L-Glutamate. L-Glutamine + H2O <=> L-Glutamate + Ammonia (R00256, EC 3.5.1.2, 6.3.5.5). Catalysed by carbamoyl-phosphate synthase large subunit: carB (FPZ24_06975); carbamoyl-phosphate synthase small subunit: carA (FPZ24_06960); phosphoribosylformylglycinamidine synthase subunit PurQ / glutaminase: purQ (FPZ24_05970).
* L-Glutamine => Carbamoyl phosphate. 2 ATP + L-Glutamine + HCO3- + H2O <=> 2 ADP + Orthophosphate + L-Glutamate + Carbamoyl phosphate (R00575, EC 6.3.5.5). Catalysed by carbamoyl-phosphate synthase large subunit: carB; carbamoyl-phosphate synthase small subunit: carA.
* L-Glutamine => D-Glucosamine 6-phosphate. L-Glutamine + D-Fructose 6-phosphate <=> L-Glutamate + D-Glucosamine 6-phosphate (R00768, EC 2.6.1.16). Catalysed by glutamine---fructose-6-phosphate transaminase (isomerizing): glmS (FPZ24_06245), FPZ24_15880.
* L-Glutamine => 5-Phosphoribosylamine. 5-Phosphoribosylamine + Diphosphate + L-Glutamate <=> L-Glutamine + 5-Phospho-alpha-D-ribose 1-diphosphate + H2O (R01072, EC 2.4.2.14). Catalysed by amidophosphoribosyltransferase: FPZ24_07865.
* Pyruvate => L-Alanine. L-Alanine + NAD+ + H2O <=> Pyruvate + Ammonia + NADH + H+ (R00396, EC 1.4.1.1). Catalysed by alanine dehydrogenase: ald (FPZ24_09715).
* L-Aspartate <=> Oxaloacetate. L-Aspartate + 2-Oxoglutarate <=> Oxaloacetate + L-Glutamate (R00355, EC 2.6.1.1). Catalysed by aspartate aminotransferase: FPZ24_00415.
* L-Aspartate => Oxaloacetate. L-Aspartate + H2O + Oxygen <=> Oxaloacetate + Ammonia + Hydrogen peroxide (R00357, EC 1.4.3.16). Catalysed by L-aspartate oxidase: nadB (FPZ24_16905).
* L-Asparagine => L-Aspartate. L-Asparagine + H2O <=> L-Aspartate + Ammonia (R00485, EC 3.5.1.1). Catalysed by L-asparaginase / beta-aspartyl-peptidase: FPZ24_04295, FPZ24_13725.
* L-Aspartate <=> L-Asparagine. ATP + L-Aspartate + L-Glutamine + H2O <=> AMP + Diphosphate + L-Asparagine + L-Glutamate (R00578, EC 6.3.5.4). Catalysed by asparagine synthase (glutamine-hydrolysing): FPZ24_09605.
* L-Aspartate => N6-(1,2-Dicarboxyethyl)-AMP. GTP + IMP + L-Aspartate <=> GDP + Orthophosphate + N6-(1,2-Dicarboxyethyl)-AMP (R01135, EC 6.3.4.4). Catalysed by adenylosuccinate synthase: FPZ24_15620.
* N6-(1,2-Dicarboxyethyl)-AMP => Fumarate. N6-(1,2-Dicarboxyethyl)-AMP <=> Fumarate + AMP (R01083, EC 4.3.2.2). Catalysed by adenylosuccinate lyase: FPZ24_13300.
* L-Aspartate => N-Carbamoyl-L-aspartate. Carbamoyl phosphate + L-Aspartate <=> Orthophosphate + N-Carbamoyl-L-aspartate (R01397, EC 2.1.3.2). Catalysed by aspartate carbamoyltransferase catalytic subunit: FPZ24_07760.
* L-Aspartate => N-(L-Arginino)succinate. ATP + L-Citrulline + L-Aspartate <=> AMP + Diphosphate + N-(L-Arginino)succinate (R01954, EC 6.3.4.5). Catalysed by argininosuccinate synthase: FPZ24_00240.
* N-(L-Arginino)succinate => Fumarate. N-(L-Arginino)succinate <=> Fumarate + L-Arginine (R01086, EC 4.3.2.1). Catalysed by argininosuccinate lyase: argH (FPZ24_14745).
